One subsystem of AGORA2 Propionibacterium avidum ATCC 25577, a genome-scale metabolic model of Propionibacterium avidum ATCC 25577, version 2.01: 3 reactions and 3 genes.
Reactions are grouped by the subsystem they have in other AGORA2 strains.

- 7alpha,12alpha-Dihydroxy-3-oxochol-4-enoate <-> H2O + 12alpha-Hydroxy-3-oxochola-4,6-dienoate in the cytoplasm. 7alpha,12alpha-dihydroxy-3-oxochol-4-enoate hydro-lyase, encoded by WP_004810888.1.
- Glycodeoxycholic Acid + H2O -> deoxycholic acid + Glycine + H+ in the extracellular. Glycodeoxycholate hydrolysis by bile salt hydrolase (EC 3.5.1.24), encoded by WP_004811730.1 or HMPREF9153_RS10085.
- H2O + Taurodeoxycholic acid -> deoxycholic acid + Taurine in the extracellular. Taurodeoxycholate hydrolysis by bile salt hydrolase (EC 3.5.1.24), encoded by WP_004811730.1 or HMPREF9153_RS10085.

Genes: WP_004810888.1, WP_004811730.1, HMPREF9153_RS10085

Subsystem: Bile acid metabolism